L-cysteine biosynthesis in Pseudomonas alkylphenolica

Class: Amino-acid biosynthesis. Proteins placed by automatic annotation (unreviewed entries).

Sub-pathway: L-cysteine from L-serine
Step 2 of 2: cysteine synthase (EC 2.5.1.47). Genes: cysM (GPJ81_06850, A0A6I6H717), cysK (GPJ81_19805, A0A6I6HHX9)
  O-acetyl-L-serine + hydrogen sulfide = L-cysteine + acetate [RHEA:14829]
